Organism: Drosophila grimshawi. Proteins placed by automatic annotation (unreviewed entries).

Member: 3-hydroxyacyl-[acyl-carrier-protein] dehydratase (EC 4.2.1.59); 3-oxoacyl-[acyl-carrier-protein] reductase (EC 1.1.1.100); beta-ketoacyl-[acyl-carrier-protein] synthase I (EC 2.3.1.41); enoyl-[acyl-carrier-protein] reductase (NADPH, Re-specific) (EC 1.3.1.39); enoyl-[acyl-carrier-protein] reductase (EC 1.3.1.104); [acyl-carrier-protein] S-acetyltransferase (EC 2.3.1.38); oleoyl-[acyl-carrier-protein] hydrolase (EC 3.1.2.14). Genes: Dgri\GH20680 (Dgri_GH20680, B4JRG6)
  a (3R)-hydroxyacyl-[ACP] = a (2E)-enoyl-[ACP] + H2O [RHEA:13097]
  (3R)-hydroxydecanoyl-[ACP] = (2E)-decenoyl-[ACP] + H2O [RHEA:41860]
  a (3R)-hydroxyacyl-[ACP] + NADP(+) = a 3-oxoacyl-[ACP] + NADPH + H(+) [RHEA:17397]
  a fatty acyl-[ACP] + malonyl-[ACP] + H(+) = a 3-oxoacyl-[ACP] + holo-[ACP] + CO2 [RHEA:22836]
  hexanoyl-[ACP] + malonyl-[ACP] + H(+) = 3-oxooctanoyl-[ACP] + holo-[ACP] + CO2 [RHEA:41836]
  tetradecanoyl-[ACP] + malonyl-[ACP] + H(+) = 3-oxohexadecanoyl-[ACP] + holo-[ACP] + CO2 [RHEA:41900]
  octanoyl-[ACP] + malonyl-[ACP] + H(+) = 3-oxodecanoyl-[ACP] + holo-[ACP] + CO2 [RHEA:41852]
  dodecanoyl-[ACP] + malonyl-[ACP] + H(+) = 3-oxotetradecanoyl-[ACP] + holo-[ACP] + CO2 [RHEA:41884]
  decanoyl-[ACP] + malonyl-[ACP] + H(+) = 3-oxododecanoyl-[ACP] + holo-[ACP] + CO2 [RHEA:41868]
  butanoyl-[ACP] + malonyl-[ACP] + H(+) = 3-oxohexanoyl-[ACP] + holo-[ACP] + CO2 [RHEA:41820]
  a 2,3-saturated acyl-[ACP] + NADP(+) = a (2E)-enoyl-[ACP] + NADPH + H(+) [RHEA:22564]
  (3R)-hydroxyhexadecanoyl-[ACP] = (2E)-hexadecenoyl-[ACP] + H2O [RHEA:41908]
  3-oxohexanoyl-[ACP] + NADPH + H(+) = (3R)-hydroxyhexanoyl-[ACP] + NADP(+) [RHEA:41824]
  hexadecanoyl-[ACP] + malonyl-[ACP] + H(+) = 3-oxooctadecanoyl-[ACP] + holo-[ACP] + CO2 [RHEA:41916]
  (3R)-hydroxytetradecanoyl-[ACP] = (2E)-tetradecenoyl-[ACP] + H2O [RHEA:41892]
  (3R)-hydroxybutanoyl-[ACP] = (2E)-butenoyl-[ACP] + H2O [RHEA:41808]
  (3R)-hydroxyhexanoyl-[ACP] = (2E)-hexenoyl-[ACP] + H2O [RHEA:41828]
  3-oxodecanoyl-[ACP] + NADPH + H(+) = (3R)-hydroxydecanoyl-[ACP] + NADP(+) [RHEA:41856]
  3-oxooctanoyl-[ACP] + NADPH + H(+) = (3R)-hydroxyoctanoyl-[ACP] + NADP(+) [RHEA:41840]
  (3R)-hydroxydodecanoyl-[ACP] = (2E)-dodecenoyl-[ACP] + H2O [RHEA:41876]
  (2E)-butenoyl-[ACP] + NADPH + H(+) = butanoyl-[ACP] + NADP(+) [RHEA:41812]
  3-oxohexadecanoyl-[ACP] + NADPH + H(+) = (3R)-hydroxyhexadecanoyl-[ACP] + NADP(+) [RHEA:41904]
  (3R)-hydroxyoctanoyl-[ACP] = (2E)-octenoyl-[ACP] + H2O [RHEA:41844]
  3-oxobutanoyl-[ACP] + NADPH + H(+) = (3R)-hydroxybutanoyl-[ACP] + NADP(+) [RHEA:41804]
  holo-[ACP] + acetyl-CoA = acetyl-[ACP] + CoA [RHEA:41788]
  3-oxooctadecanoyl-[ACP] + NADPH + H(+) = (3R)-hydroxyoctadecanoyl-[ACP] + NADP(+) [RHEA:41920]
  hexadecanoyl-[ACP] + H2O = hexadecanoate + holo-[ACP] + H(+) [RHEA:41932]
  (2E)-decenoyl-[ACP] + NADPH + H(+) = decanoyl-[ACP] + NADP(+) [RHEA:41864]
  (2E)-dodecenoyl-[ACP] + NADPH + H(+) = dodecanoyl-[ACP] + NADP(+) [RHEA:41880]
  acetyl-[ACP] + malonyl-[ACP] + H(+) = 3-oxobutanoyl-[ACP] + holo-[ACP] + CO2 [RHEA:41800]
  3-oxotetradecanoyl-[ACP] + NADPH + H(+) = (3R)-hydroxytetradecanoyl-[ACP] + NADP(+) [RHEA:41888]
  (2E)-hexenoyl-[ACP] + NADPH + H(+) = hexanoyl-[ACP] + NADP(+) [RHEA:41832]
  (2E)-hexadecenoyl-[ACP] + NADPH + H(+) = hexadecanoyl-[ACP] + NADP(+) [RHEA:41912]
  3-oxododecanoyl-[ACP] + NADPH + H(+) = (3R)-hydroxydodecanoyl-[ACP] + NADP(+) [RHEA:41872]
  tetradecanoyl-[ACP] + H2O = tetradecanoate + holo-[ACP] + H(+) [RHEA:30123]
  (2E)-octadecenoyl-[ACP] + NADPH + H(+) = octadecanoyl-[ACP] + NADP(+) [RHEA:41928]
  (2E)-tetradecenoyl-[ACP] + NADPH + H(+) = tetradecanoyl-[ACP] + NADP(+) [RHEA:41896]
  (2E)-octenoyl-[ACP] + NADPH + H(+) = octanoyl-[ACP] + NADP(+) [RHEA:41848]
  (3R)-hydroxyoctadecanoyl-[ACP] = (2E)-octadecenoyl-[ACP] + H2O [RHEA:41924]
Member: 3-hydroxyacyl-[acyl-carrier-protein] dehydratase (EC 4.2.1.59); 3-oxoacyl-[acyl-carrier-protein] reductase (EC 1.1.1.100); beta-ketoacyl-[acyl-carrier-protein] synthase I (EC 2.3.1.41); enoyl-[acyl-carrier-protein] reductase (NADPH, Re-specific) (EC 1.3.1.39); enoyl-[acyl-carrier-protein] reductase (EC 1.3.1.104); [acyl-carrier-protein] S-acetyltransferase (EC 2.3.1.38); oleoyl-[acyl-carrier-protein] hydrolase (EC 3.1.2.14). Genes: Dgri\GH10963 (Dgri_GH10963, B4JBD0)
  a (3R)-hydroxyacyl-[ACP] = a (2E)-enoyl-[ACP] + H2O [RHEA:13097]
  (3R)-hydroxydecanoyl-[ACP] = (2E)-decenoyl-[ACP] + H2O [RHEA:41860]
  a (3R)-hydroxyacyl-[ACP] + NADP(+) = a 3-oxoacyl-[ACP] + NADPH + H(+) [RHEA:17397]
  a fatty acyl-[ACP] + malonyl-[ACP] + H(+) = a 3-oxoacyl-[ACP] + holo-[ACP] + CO2 [RHEA:22836]
  dodecanoyl-[ACP] + malonyl-[ACP] + H(+) = 3-oxotetradecanoyl-[ACP] + holo-[ACP] + CO2 [RHEA:41884]
  octanoyl-[ACP] + malonyl-[ACP] + H(+) = 3-oxodecanoyl-[ACP] + holo-[ACP] + CO2 [RHEA:41852]
  hexanoyl-[ACP] + malonyl-[ACP] + H(+) = 3-oxooctanoyl-[ACP] + holo-[ACP] + CO2 [RHEA:41836]
  tetradecanoyl-[ACP] + malonyl-[ACP] + H(+) = 3-oxohexadecanoyl-[ACP] + holo-[ACP] + CO2 [RHEA:41900]
  decanoyl-[ACP] + malonyl-[ACP] + H(+) = 3-oxododecanoyl-[ACP] + holo-[ACP] + CO2 [RHEA:41868]
  butanoyl-[ACP] + malonyl-[ACP] + H(+) = 3-oxohexanoyl-[ACP] + holo-[ACP] + CO2 [RHEA:41820]
  a 2,3-saturated acyl-[ACP] + NADP(+) = a (2E)-enoyl-[ACP] + NADPH + H(+) [RHEA:22564]
  (3R)-hydroxyhexadecanoyl-[ACP] = (2E)-hexadecenoyl-[ACP] + H2O [RHEA:41908]
  3-oxobutanoyl-[ACP] + NADPH + H(+) = (3R)-hydroxybutanoyl-[ACP] + NADP(+) [RHEA:41804]
  3-oxohexadecanoyl-[ACP] + NADPH + H(+) = (3R)-hydroxyhexadecanoyl-[ACP] + NADP(+) [RHEA:41904]
  (2E)-butenoyl-[ACP] + NADPH + H(+) = butanoyl-[ACP] + NADP(+) [RHEA:41812]
  (3R)-hydroxydodecanoyl-[ACP] = (2E)-dodecenoyl-[ACP] + H2O [RHEA:41876]
  (3R)-hydroxyhexanoyl-[ACP] = (2E)-hexenoyl-[ACP] + H2O [RHEA:41828]
  3-oxodecanoyl-[ACP] + NADPH + H(+) = (3R)-hydroxydecanoyl-[ACP] + NADP(+) [RHEA:41856]
  3-oxooctanoyl-[ACP] + NADPH + H(+) = (3R)-hydroxyoctanoyl-[ACP] + NADP(+) [RHEA:41840]
  (3R)-hydroxyoctanoyl-[ACP] = (2E)-octenoyl-[ACP] + H2O [RHEA:41844]
  (3R)-hydroxytetradecanoyl-[ACP] = (2E)-tetradecenoyl-[ACP] + H2O [RHEA:41892]
  (3R)-hydroxybutanoyl-[ACP] = (2E)-butenoyl-[ACP] + H2O [RHEA:41808]
  3-oxohexanoyl-[ACP] + NADPH + H(+) = (3R)-hydroxyhexanoyl-[ACP] + NADP(+) [RHEA:41824]
  hexadecanoyl-[ACP] + malonyl-[ACP] + H(+) = 3-oxooctadecanoyl-[ACP] + holo-[ACP] + CO2 [RHEA:41916]
  (2E)-octenoyl-[ACP] + NADPH + H(+) = octanoyl-[ACP] + NADP(+) [RHEA:41848]
  (3R)-hydroxyoctadecanoyl-[ACP] = (2E)-octadecenoyl-[ACP] + H2O [RHEA:41924]
  acetyl-[ACP] + malonyl-[ACP] + H(+) = 3-oxobutanoyl-[ACP] + holo-[ACP] + CO2 [RHEA:41800]
  3-oxotetradecanoyl-[ACP] + NADPH + H(+) = (3R)-hydroxytetradecanoyl-[ACP] + NADP(+) [RHEA:41888]
  3-oxododecanoyl-[ACP] + NADPH + H(+) = (3R)-hydroxydodecanoyl-[ACP] + NADP(+) [RHEA:41872]
  (2E)-octadecenoyl-[ACP] + NADPH + H(+) = octadecanoyl-[ACP] + NADP(+) [RHEA:41928]
  holo-[ACP] + acetyl-CoA = acetyl-[ACP] + CoA [RHEA:41788]
  tetradecanoyl-[ACP] + H2O = tetradecanoate + holo-[ACP] + H(+) [RHEA:30123]
  hexadecanoyl-[ACP] + H2O = hexadecanoate + holo-[ACP] + H(+) [RHEA:41932]
  (2E)-tetradecenoyl-[ACP] + NADPH + H(+) = tetradecanoyl-[ACP] + NADP(+) [RHEA:41896]
  3-oxooctadecanoyl-[ACP] + NADPH + H(+) = (3R)-hydroxyoctadecanoyl-[ACP] + NADP(+) [RHEA:41920]
  (2E)-hexenoyl-[ACP] + NADPH + H(+) = hexanoyl-[ACP] + NADP(+) [RHEA:41832]
  (2E)-hexadecenoyl-[ACP] + NADPH + H(+) = hexadecanoyl-[ACP] + NADP(+) [RHEA:41912]
  (2E)-decenoyl-[ACP] + NADPH + H(+) = decanoyl-[ACP] + NADP(+) [RHEA:41864]
  (2E)-dodecenoyl-[ACP] + NADPH + H(+) = dodecanoyl-[ACP] + NADP(+) [RHEA:41880]
Member: 3-hydroxyacyl-[acyl-carrier-protein] dehydratase (EC 4.2.1.59); 3-oxoacyl-[acyl-carrier-protein] reductase (EC 1.1.1.100); beta-ketoacyl-[acyl-carrier-protein] synthase I (EC 2.3.1.41); enoyl-[acyl-carrier-protein] reductase (NADPH, Re-specific) (EC 1.3.1.39); enoyl-[acyl-carrier-protein] reductase (EC 1.3.1.104); oleoyl-[acyl-carrier-protein] hydrolase (EC 3.1.2.14); [acyl-carrier-protein] S-acetyltransferase (EC 2.3.1.38). Genes: Dgri\GH10962 (Dgri_GH10962, B4JBC9)
  a (3R)-hydroxyacyl-[ACP] = a (2E)-enoyl-[ACP] + H2O [RHEA:13097]
  (3R)-hydroxydecanoyl-[ACP] = (2E)-decenoyl-[ACP] + H2O [RHEA:41860]
  a (3R)-hydroxyacyl-[ACP] + NADP(+) = a 3-oxoacyl-[ACP] + NADPH + H(+) [RHEA:17397]
  a fatty acyl-[ACP] + malonyl-[ACP] + H(+) = a 3-oxoacyl-[ACP] + holo-[ACP] + CO2 [RHEA:22836]
  tetradecanoyl-[ACP] + malonyl-[ACP] + H(+) = 3-oxohexadecanoyl-[ACP] + holo-[ACP] + CO2 [RHEA:41900]
  decanoyl-[ACP] + malonyl-[ACP] + H(+) = 3-oxododecanoyl-[ACP] + holo-[ACP] + CO2 [RHEA:41868]
  hexanoyl-[ACP] + malonyl-[ACP] + H(+) = 3-oxooctanoyl-[ACP] + holo-[ACP] + CO2 [RHEA:41836]
  octanoyl-[ACP] + malonyl-[ACP] + H(+) = 3-oxodecanoyl-[ACP] + holo-[ACP] + CO2 [RHEA:41852]
  dodecanoyl-[ACP] + malonyl-[ACP] + H(+) = 3-oxotetradecanoyl-[ACP] + holo-[ACP] + CO2 [RHEA:41884]
  butanoyl-[ACP] + malonyl-[ACP] + H(+) = 3-oxohexanoyl-[ACP] + holo-[ACP] + CO2 [RHEA:41820]
  a 2,3-saturated acyl-[ACP] + NADP(+) = a (2E)-enoyl-[ACP] + NADPH + H(+) [RHEA:22564]
  (3R)-hydroxyhexadecanoyl-[ACP] = (2E)-hexadecenoyl-[ACP] + H2O [RHEA:41908]
  (3R)-hydroxybutanoyl-[ACP] = (2E)-butenoyl-[ACP] + H2O [RHEA:41808]
  3-oxooctanoyl-[ACP] + NADPH + H(+) = (3R)-hydroxyoctanoyl-[ACP] + NADP(+) [RHEA:41840]
  (3R)-hydroxyhexanoyl-[ACP] = (2E)-hexenoyl-[ACP] + H2O [RHEA:41828]
  3-oxodecanoyl-[ACP] + NADPH + H(+) = (3R)-hydroxydecanoyl-[ACP] + NADP(+) [RHEA:41856]
  (3R)-hydroxytetradecanoyl-[ACP] = (2E)-tetradecenoyl-[ACP] + H2O [RHEA:41892]
  (2E)-butenoyl-[ACP] + NADPH + H(+) = butanoyl-[ACP] + NADP(+) [RHEA:41812]
  3-oxobutanoyl-[ACP] + NADPH + H(+) = (3R)-hydroxybutanoyl-[ACP] + NADP(+) [RHEA:41804]
  (3R)-hydroxyoctanoyl-[ACP] = (2E)-octenoyl-[ACP] + H2O [RHEA:41844]
  (3R)-hydroxydodecanoyl-[ACP] = (2E)-dodecenoyl-[ACP] + H2O [RHEA:41876]
  3-oxohexanoyl-[ACP] + NADPH + H(+) = (3R)-hydroxyhexanoyl-[ACP] + NADP(+) [RHEA:41824]
  hexadecanoyl-[ACP] + malonyl-[ACP] + H(+) = 3-oxooctadecanoyl-[ACP] + holo-[ACP] + CO2 [RHEA:41916]
  3-oxohexadecanoyl-[ACP] + NADPH + H(+) = (3R)-hydroxyhexadecanoyl-[ACP] + NADP(+) [RHEA:41904]
  hexadecanoyl-[ACP] + H2O = hexadecanoate + holo-[ACP] + H(+) [RHEA:41932]
  3-oxooctadecanoyl-[ACP] + NADPH + H(+) = (3R)-hydroxyoctadecanoyl-[ACP] + NADP(+) [RHEA:41920]
  tetradecanoyl-[ACP] + H2O = tetradecanoate + holo-[ACP] + H(+) [RHEA:30123]
  (2E)-hexenoyl-[ACP] + NADPH + H(+) = hexanoyl-[ACP] + NADP(+) [RHEA:41832]
  (2E)-hexadecenoyl-[ACP] + NADPH + H(+) = hexadecanoyl-[ACP] + NADP(+) [RHEA:41912]
  (2E)-octadecenoyl-[ACP] + NADPH + H(+) = octadecanoyl-[ACP] + NADP(+) [RHEA:41928]
  holo-[ACP] + acetyl-CoA = acetyl-[ACP] + CoA [RHEA:41788]
  (2E)-octenoyl-[ACP] + NADPH + H(+) = octanoyl-[ACP] + NADP(+) [RHEA:41848]
  (3R)-hydroxyoctadecanoyl-[ACP] = (2E)-octadecenoyl-[ACP] + H2O [RHEA:41924]
  3-oxododecanoyl-[ACP] + NADPH + H(+) = (3R)-hydroxydodecanoyl-[ACP] + NADP(+) [RHEA:41872]
  acetyl-[ACP] + malonyl-[ACP] + H(+) = 3-oxobutanoyl-[ACP] + holo-[ACP] + CO2 [RHEA:41800]
  3-oxotetradecanoyl-[ACP] + NADPH + H(+) = (3R)-hydroxytetradecanoyl-[ACP] + NADP(+) [RHEA:41888]
  (2E)-tetradecenoyl-[ACP] + NADPH + H(+) = tetradecanoyl-[ACP] + NADP(+) [RHEA:41896]
  (2E)-decenoyl-[ACP] + NADPH + H(+) = decanoyl-[ACP] + NADP(+) [RHEA:41864]
  (2E)-dodecenoyl-[ACP] + NADPH + H(+) = dodecanoyl-[ACP] + NADP(+) [RHEA:41880]
Member: very-long-chain (3R)-3-hydroxyacyl-CoA dehydratase (EC 4.2.1.134). Genes: Dgri\GH11094 (Dgri_GH11094, B4JCT9), Dgri\GH13780 (Dgri_GH13780, B4JQY1)
  a very-long-chain (3R)-3-hydroxyacyl-CoA = a very-long-chain (2E)-enoyl-CoA + H2O [RHEA:45812]
Other members. Genes: Dgri\GH15526 (Dgri_GH15526, B4J1J4), Dgri\GH19666 (Dgri_GH19666, B4K109), Dgri\GH23527 (Dgri_GH23527, B4K3G8)

Pathway: fatty acid biosynthesis (lipid metabolism) in Drosophila grimshawi.
